4 hydroxyphenylacetate catabolism in Cytophaga aurantiaca DSM 3654
Subsystem of EMBL GEMs Cytophaga aurantiaca DSM 3654, a genome-scale metabolic model of Cytophaga aurantiaca DSM 3654. It holds 6 reactions and 2 genes.
The model file names no subsystems; reactions are grouped by the subsystem or pathway that their identifiers have in BiGG, VMH, KEGG or MetaCyc, so a group may be only a fragment of its pathway.

1. 4 hydroxyphenylacetate 3 monooxygenase FADH2, EC 1.14.14.9
   FADH2 + O2 + 4-Hydroxyphenylacetate → FAD + H2O + 3-4-Dihydroxyphenylacetate  (cytosol)
   Genes: WP_018342839.1

2. 3 4 dihydroxyphenylacetate 2 3 dioxygenase, EC 1.13.11.15
   O2 + 3-4-Dihydroxyphenylacetate → H+ + 2-Hydroxy-5-carboxymethylmuconate-Semialdehyde  (cytosol)

3. 5 carboxymethyl 2 hydroxymuconate delta isomerase, EC 5.3.3.10
   5-Carboxymethyl-2-hydroxymuconate → 5-Carboxy-2-oxohept-3-enedioate  (cytosol)

4. 5 carboxy 2 oxohept 3 enedioate decarboxylation
   H+ + 5-Carboxy-2-oxohept-3-enedioate → CO2 + 2-Hydroxyhepta-2-4-dienedioate  (cytosol)
   Genes: WP_018343928.1

5. 2hh24dd hydratase
   H2O + 2-Hydroxyhepta-2-4-dienedioate → 4-Hydroxy-2-ketopimelate  (cytosol)

6. 4h2kpi Lyase, EC 4.1.2.52
   4-Hydroxy-2-ketopimelate → Pyruvate + Succinic semialdehyde  (cytosol)